Organism: Streptomyces griseorubiginosus. Proteins placed by automatic annotation (unreviewed entries).

Sub-pathway: (R)-pantoate from 3-methyl-2-oxobutanoate
Step 1 of 2: 3-methyl-2-oxobutanoate hydroxymethyltransferase (EC 2.1.2.11). Genes: panB (AQJ54_10110, A0A117R313)
  (6R)-5,10-methylene-5,6,7,8-tetrahydrofolate + 3-methyl-2-oxobutanoate + H2O = 2-dehydropantoate + (6S)-5,6,7,8-tetrahydrofolate [RHEA:11824]

Sub-pathway: beta-alanine from L-aspartate
Step 1 of 1: aspartate 1-decarboxylase (EC 4.1.1.11). Genes: panD (AQJ54_13195, A0A101S5U1)
  L-aspartate + H(+) = beta-alanine + CO2 [RHEA:19497]

Sub-pathway: (R)-pantothenate from (R)-pantoate and beta-alanine
Step 1 of 1: pantoate--beta-alanine ligase (AMP-forming) (EC 6.3.2.1). Genes: panC (AQJ54_31730, A0A124HWS1)
  (R)-pantoate + beta-alanine + ATP = (R)-pantothenate + AMP + diphosphate + H(+) [RHEA:10912]

Pathway: (R)-pantothenate biosynthesis (cofactor biosynthesis) in Streptomyces griseorubiginosus.
